MapMan bin: protein > synthesis > ribosome biogenesis > pre-rRNA processing and modifications > misc;protein > synthesis > ribosome biogenesis > assembly factors > GTPases
Species: Chlamydomonas reinhardtii
Database: MapMan bin assignment (MapMan 3, JGI v5.5)
Parent bin: protein > synthesis > ribosome biogenesis > pre-rRNA processing and modifications > misc;protein > synthesis > ribosome biogenesis > assembly factors

Genes assigned to this bin (1):
- CHLRE_10g445600v5 (uncharacterized protein)
